Rsa1.0_06013.1_g00001.1 targets
Raphanus sativus, PlantRegMap

Method: promoter motif matches that lie in conserved elements or pass the FunTFBS conservation filter

Targets with a functional binding site (FunTFBS) (100):
Rsa1.0_00112.1_g00026.1, Rsa1.0_00676.1_g00001.1, Rsa1.0_01452.1_g00013.1, Rsa1.0_01648.1_g00005.1, Rsa1.0_01200.1_g00009.1, Rsa1.0_00075.1_g00006.1, Rsa1.0_00139.1_g00045.1, Rsa1.0_01400.1_g00002.1, Rsa1.0_00537.1_g00015.1, Rsa1.0_00005.1_g00026.1, Rsa1.0_06489.1_g00002.1, Rsa1.0_04021.1_g00003.1, Rsa1.0_03132.1_g00003.1, Rsa1.0_02012.1_g00005.1, Rsa1.0_04892.1_g00001.1, Rsa1.0_00825.1_g00005.1, Rsa1.0_00748.1_g00016.1, Rsa1.0_03009.1_g00002.1, Rsa1.0_00469.1_g00008.1, Rsa1.0_00112.1_g00025.1, Rsa1.0_00447.1_g00003.1, Rsa1.0_00161.1_g00024.1, Rsa1.0_01857.1_g00008.1, Rsa1.0_02431.1_g00002.1, Rsa1.0_00175.1_g00009.1,
Rsa1.0_01941.1_g00006.1, Rsa1.0_00524.1_g00012.1, Rsa1.0_01408.1_g00006.1, Rsa1.0_04379.1_g00003.1, Rsa1.0_00020.1_g00011.1, Rsa1.0_00068.1_g00013.1, Rsa1.0_00804.1_g00006.1, Rsa1.0_01182.1_g00005.1, Rsa1.0_00086.1_g00010.1, Rsa1.0_00404.1_g00005.1, Rsa1.0_02808.1_g00003.1, Rsa1.0_00399.1_g00021.1, Rsa1.0_01182.1_g00006.1, Rsa1.0_00012.1_g00035.1, Rsa1.0_00476.1_g00041.1, Rsa1.0_00119.1_g00039.1, Rsa1.0_01221.1_g00003.1, Rsa1.0_00204.1_g00028.1, Rsa1.0_04664.1_g00001.1, Rsa1.0_03230.1_g00001.1, Rsa1.0_00878.1_g00019.1, Rsa1.0_00025.1_g00009.1, Rsa1.0_06561.1_g00001.1, Rsa1.0_00625.1_g00007.1, Rsa1.0_01482.1_g00003.1,
Rsa1.0_03713.1_g00003.1, Rsa1.0_01789.1_g00001.1, Rsa1.0_01491.1_g00005.1, Rsa1.0_00145.1_g00013.1, Rsa1.0_04396.1_g00005.1, Rsa1.0_00165.1_g00018.1, Rsa1.0_00383.1_g00034.1, Rsa1.0_01762.1_g00001.1, Rsa1.0_01024.1_g00001.1, Rsa1.0_02787.1_g00001.1, Rsa1.0_01237.1_g00004.1, Rsa1.0_01338.1_g00012.1, Rsa1.0_00602.1_g00014.1, Rsa1.0_01183.1_g00003.1, Rsa1.0_00999.1_g00005.1, Rsa1.0_05600.1_g00001.1, Rsa1.0_00037.1_g00002.1, Rsa1.0_00825.1_g00004.1, Rsa1.0_00008.1_g00018.1, Rsa1.0_01771.1_g00005.1, Rsa1.0_00019.1_g00066.1, Rsa1.0_00221.1_g00009.1, Rsa1.0_01023.1_g00003.1, Rsa1.0_00050.1_g00007.1, Rsa1.0_00058.1_g00026.1,
Rsa1.0_00151.1_g00009.1, Rsa1.0_00436.1_g00004.1, Rsa1.0_00204.1_g00027.1, Rsa1.0_00864.1_g00009.1, Rsa1.0_04063.1_g00002.1, Rsa1.0_00302.1_g00007.1, Rsa1.0_00075.1_g00007.1, Rsa1.0_04984.1_g00002.1, Rsa1.0_05482.1_g00002.1, Rsa1.0_00810.1_g00001.1, Rsa1.0_02129.1_g00001.1, Rsa1.0_00298.1_g00019.1, Rsa1.0_00427.1_g00011.1, Rsa1.0_02781.1_g00001.1, Rsa1.0_00020.1_g00042.1, Rsa1.0_04984.1_g00003.1, Rsa1.0_04887.1_g00002.1, Rsa1.0_00741.1_g00013.1, Rsa1.0_03877.1_g00002.1, Rsa1.0_01144.1_g00005.1, Rsa1.0_00336.1_g00009.1, Rsa1.0_00811.1_g00003.1, Rsa1.0_03820.1_g00001.1, Rsa1.0_01143.1_g00007.1, Rsa1.0_02766.1_g00004.1

Targets with a motif in a conserved element (306):
Rsa1.0_00001.1_g00067.1 Rsa1.0_00002.1_g00017.1 Rsa1.0_00006.1_g00043.1 Rsa1.0_00006.1_g00062.1 Rsa1.0_00008.1_g00023.1 Rsa1.0_00008.1_g00024.1 Rsa1.0_00008.1_g00035.1 Rsa1.0_00009.1_g00031.1 Rsa1.0_00009.1_g00063.1 Rsa1.0_00013.1_g00038.1 Rsa1.0_00017.1_g00007.1 Rsa1.0_00019.1_g00027.1 Rsa1.0_00025.1_g00030.1 Rsa1.0_00034.1_g00049.1 Rsa1.0_00038.1_g00034.1 Rsa1.0_00040.1_g00030.1 Rsa1.0_00040.1_g00048.1 Rsa1.0_00040.1_g00050.1 Rsa1.0_00044.1_g00036.1 Rsa1.0_00044.1_g00037.1 Rsa1.0_00044.1_g00041.1 Rsa1.0_00051.1_g00009.1 Rsa1.0_00055.1_g00006.1 Rsa1.0_00055.1_g00007.1 Rsa1.0_00055.1_g00019.1
Rsa1.0_00055.1_g00036.1 Rsa1.0_00056.1_g00053.1 Rsa1.0_00058.1_g00020.1 Rsa1.0_00058.1_g00023.1 Rsa1.0_00064.1_g00040.1 Rsa1.0_00067.1_g00013.1 Rsa1.0_00067.1_g00029.1 Rsa1.0_00069.1_g00006.1 Rsa1.0_00069.1_g00037.1 Rsa1.0_00071.1_g00022.1 Rsa1.0_00071.1_g00048.1 Rsa1.0_00073.1_g00016.1 Rsa1.0_00077.1_g00024.1 Rsa1.0_00087.1_g00061.1 Rsa1.0_00088.1_g00013.1 Rsa1.0_00092.1_g00034.1 Rsa1.0_00096.1_g00023.1 Rsa1.0_00101.1_g00053.1 Rsa1.0_00107.1_g00031.1 Rsa1.0_00107.1_g00032.1 Rsa1.0_00108.1_g00019.1 Rsa1.0_00112.1_g00016.1 Rsa1.0_00112.1_g00017.1 Rsa1.0_00113.1_g00004.1 Rsa1.0_00120.1_g00028.1
Rsa1.0_00121.1_g00001.1 Rsa1.0_00121.1_g00023.1 Rsa1.0_00122.1_g00025.1 Rsa1.0_00128.1_g00010.1 Rsa1.0_00128.1_g00011.1 Rsa1.0_00129.1_g00008.1 Rsa1.0_00131.1_g00003.1 Rsa1.0_00137.1_g00017.1 Rsa1.0_00142.1_g00016.1 Rsa1.0_00149.1_g00019.1 Rsa1.0_00179.1_g00011.1 Rsa1.0_00179.1_g00041.1 Rsa1.0_00180.1_g00014.1 Rsa1.0_00192.1_g00036.1 Rsa1.0_00196.1_g00002.1 Rsa1.0_00197.1_g00024.1 Rsa1.0_00201.1_g00036.1 Rsa1.0_00202.1_g00001.1 Rsa1.0_00206.1_g00007.1 Rsa1.0_00213.1_g00028.1 Rsa1.0_00214.1_g00008.1 Rsa1.0_00217.1_g00011.1 Rsa1.0_00233.1_g00001.1 Rsa1.0_00233.1_g00002.1 Rsa1.0_00234.1_g00011.1
Rsa1.0_00235.1_g00002.1 Rsa1.0_00235.1_g00007.1 Rsa1.0_00239.1_g00006.1 Rsa1.0_00251.1_g00047.1 Rsa1.0_00253.1_g00026.1 Rsa1.0_00271.1_g00021.1 Rsa1.0_00280.1_g00019.1 Rsa1.0_00284.1_g00015.1 Rsa1.0_00300.1_g00005.1 Rsa1.0_00300.1_g00006.1 Rsa1.0_00302.1_g00018.1 Rsa1.0_00304.1_g00002.1 Rsa1.0_00310.1_g00013.1 Rsa1.0_00316.1_g00006.1 Rsa1.0_00321.1_g00013.1 Rsa1.0_00324.1_g00029.1 Rsa1.0_00329.1_g00041.1 Rsa1.0_00329.1_g00042.1 Rsa1.0_00335.1_g00023.1 Rsa1.0_00345.1_g00003.1 Rsa1.0_00347.1_g00010.1 Rsa1.0_00350.1_g00014.1 Rsa1.0_00358.1_g00006.1 Rsa1.0_00363.1_g00002.1 Rsa1.0_00376.1_g00017.1
Rsa1.0_00383.1_g00013.1 Rsa1.0_00386.1_g00015.1 Rsa1.0_00397.1_g00001.1 Rsa1.0_00409.1_g00019.1 Rsa1.0_00414.1_g00022.1 Rsa1.0_00418.1_g00001.1 Rsa1.0_00442.1_g00011.1 Rsa1.0_00451.1_g00020.1 Rsa1.0_00457.1_g00037.1 Rsa1.0_00458.1_g00010.1 Rsa1.0_00464.1_g00002.1 Rsa1.0_00466.1_g00011.1 Rsa1.0_00493.1_g00013.1 Rsa1.0_00497.1_g00012.1 Rsa1.0_00503.1_g00018.1 Rsa1.0_00512.1_g00016.1 Rsa1.0_00522.1_g00002.1 Rsa1.0_00526.1_g00015.1 Rsa1.0_00526.1_g00016.1 Rsa1.0_00551.1_g00006.1 Rsa1.0_00551.1_g00007.1 Rsa1.0_00575.1_g00011.1 Rsa1.0_00576.1_g00001.1 Rsa1.0_00578.1_g00007.1 Rsa1.0_00582.1_g00007.1
Rsa1.0_00582.1_g00018.1 Rsa1.0_00582.1_g00019.1 Rsa1.0_00584.1_g00002.1 Rsa1.0_00607.1_g00010.1 Rsa1.0_00626.1_g00007.1 Rsa1.0_00627.1_g00004.1 Rsa1.0_00627.1_g00005.1 Rsa1.0_00630.1_g00023.1 Rsa1.0_00641.1_g00007.1 Rsa1.0_00645.1_g00015.1 Rsa1.0_00646.1_g00003.1 Rsa1.0_00693.1_g00009.1 Rsa1.0_00700.1_g00009.1 Rsa1.0_00722.1_g00003.1 Rsa1.0_00722.1_g00019.1 Rsa1.0_00779.1_g00003.1 Rsa1.0_00784.1_g00009.1 Rsa1.0_00811.1_g00004.1 Rsa1.0_00811.1_g00009.1 Rsa1.0_00837.1_g00006.1 Rsa1.0_00837.1_g00011.1 Rsa1.0_00838.1_g00011.1 Rsa1.0_00860.1_g00006.1 Rsa1.0_00882.1_g00004.1 Rsa1.0_00886.1_g00008.1
Rsa1.0_00906.1_g00002.1 Rsa1.0_00913.1_g00013.1 Rsa1.0_00939.1_g00006.1 Rsa1.0_00948.1_g00007.1 Rsa1.0_00959.1_g00006.1 Rsa1.0_01023.1_g00009.1 Rsa1.0_01043.1_g00007.1 Rsa1.0_01046.1_g00011.1 Rsa1.0_01078.1_g00010.1 Rsa1.0_01117.1_g00009.1 Rsa1.0_01117.1_g00010.1 Rsa1.0_01130.1_g00007.1 Rsa1.0_01156.1_g00011.1 Rsa1.0_01166.1_g00005.1 Rsa1.0_01182.1_g00004.1 Rsa1.0_01182.1_g00022.1 Rsa1.0_01185.1_g00006.1 Rsa1.0_01185.1_g00012.1 Rsa1.0_01203.1_g00001.1 Rsa1.0_01236.1_g00004.1 Rsa1.0_01249.1_g00022.1 Rsa1.0_01278.1_g00008.1 Rsa1.0_01295.1_g00010.1 Rsa1.0_01388.1_g00003.1 Rsa1.0_01397.1_g00014.1
Rsa1.0_01401.1_g00008.1 Rsa1.0_01405.1_g00011.1 Rsa1.0_01411.1_g00005.1 Rsa1.0_01425.1_g00005.1 Rsa1.0_01527.1_g00003.1 Rsa1.0_01544.1_g00004.1 Rsa1.0_01559.1_g00010.1 Rsa1.0_01616.1_g00005.1 Rsa1.0_01662.1_g00007.1 Rsa1.0_01679.1_g00007.1 Rsa1.0_01717.1_g00001.1 Rsa1.0_01722.1_g00006.1 Rsa1.0_01785.1_g00003.1 Rsa1.0_01814.1_g00004.1 Rsa1.0_01838.1_g00007.1 Rsa1.0_01883.1_g00008.1 Rsa1.0_01883.1_g00009.1 Rsa1.0_01889.1_g00005.1 Rsa1.0_01947.1_g00002.1 Rsa1.0_01966.1_g00001.1 Rsa1.0_01976.1_g00006.1 Rsa1.0_01981.1_g00005.1 Rsa1.0_01992.1_g00004.1 Rsa1.0_01992.1_g00005.1 Rsa1.0_01996.1_g00001.1
Rsa1.0_02000.1_g00004.1 Rsa1.0_02005.1_g00005.1 Rsa1.0_02008.1_g00007.1 Rsa1.0_02009.1_g00001.1 Rsa1.0_02026.1_g00006.1 Rsa1.0_02027.1_g00003.1 Rsa1.0_02029.1_g00005.1 Rsa1.0_02043.1_g00007.1 Rsa1.0_02043.1_g00012.1 Rsa1.0_02071.1_g00005.1 Rsa1.0_02155.1_g00006.1 Rsa1.0_02196.1_g00003.1 Rsa1.0_02224.1_g00002.1 Rsa1.0_02248.1_g00007.1 Rsa1.0_02291.1_g00005.1 Rsa1.0_02343.1_g00001.1 Rsa1.0_02356.1_g00001.1 Rsa1.0_02375.1_g00002.1 Rsa1.0_02409.1_g00002.1 Rsa1.0_02462.1_g00003.1 Rsa1.0_02474.1_g00002.1 Rsa1.0_02496.1_g00007.1 Rsa1.0_02496.1_g00008.1 Rsa1.0_02533.1_g00004.1 Rsa1.0_02575.1_g00006.1
Rsa1.0_02588.1_g00002.1 Rsa1.0_02588.1_g00003.1 Rsa1.0_02589.1_g00007.1 Rsa1.0_02589.1_g00008.1 Rsa1.0_02592.1_g00001.1 Rsa1.0_02593.1_g00006.1 Rsa1.0_02593.1_g00007.1 Rsa1.0_02601.1_g00001.1 Rsa1.0_02634.1_g00003.1 Rsa1.0_02643.1_g00001.1 Rsa1.0_02689.1_g00002.1 Rsa1.0_02728.1_g00006.1 Rsa1.0_02820.1_g00001.1 Rsa1.0_02944.1_g00002.1 Rsa1.0_02948.1_g00005.1 Rsa1.0_02985.1_g00005.1 Rsa1.0_03044.1_g00001.1 Rsa1.0_03100.1_g00003.1 Rsa1.0_03100.1_g00004.1 Rsa1.0_03101.1_g00002.1 Rsa1.0_03294.1_g00006.1 Rsa1.0_03319.1_g00002.1 Rsa1.0_03323.1_g00001.1 Rsa1.0_03329.1_g00001.1 Rsa1.0_03391.1_g00003.1
Rsa1.0_03412.1_g00004.1 Rsa1.0_03413.1_g00002.1 Rsa1.0_03434.1_g00006.1 Rsa1.0_03481.1_g00002.1 Rsa1.0_03513.1_g00002.1 Rsa1.0_03534.1_g00001.1 Rsa1.0_03541.1_g00004.1 Rsa1.0_03590.1_g00002.1 Rsa1.0_03601.1_g00004.1 Rsa1.0_03650.1_g00003.1 Rsa1.0_03650.1_g00004.1 Rsa1.0_03668.1_g00001.1 Rsa1.0_03701.1_g00001.1 Rsa1.0_03761.1_g00001.1 Rsa1.0_03831.1_g00003.1 Rsa1.0_03860.1_g00004.1 Rsa1.0_04028.1_g00001.1 Rsa1.0_04081.1_g00003.1 Rsa1.0_04107.1_g00002.1 Rsa1.0_04192.1_g00002.1 Rsa1.0_04238.1_g00003.1 Rsa1.0_04482.1_g00001.1 Rsa1.0_04545.1_g00001.1 Rsa1.0_04569.1_g00002.1 Rsa1.0_04629.1_g00001.1
Rsa1.0_04643.1_g00002.1 Rsa1.0_04674.1_g00002.1 Rsa1.0_04700.1_g00002.1 Rsa1.0_04924.1_g00003.1 Rsa1.0_04998.1_g00001.1 Rsa1.0_05049.1_g00002.1 Rsa1.0_05070.1_g00001.1 Rsa1.0_05072.1_g00003.1 Rsa1.0_05354.1_g00001.1 Rsa1.0_05387.1_g00003.1 Rsa1.0_05410.1_g00002.1 Rsa1.0_05410.1_g00003.1 Rsa1.0_05482.1_g00004.1 Rsa1.0_05501.1_g00002.1 Rsa1.0_05661.1_g00003.1 Rsa1.0_05661.1_g00004.1 Rsa1.0_05669.1_g00001.1 Rsa1.0_05735.1_g00001.1 Rsa1.0_05878.1_g00001.1 Rsa1.0_05974.1_g00002.1 Rsa1.0_06021.1_g00002.1 Rsa1.0_06124.1_g00001.1 Rsa1.0_06180.1_g00002.1 Rsa1.0_06343.1_g00002.1 Rsa1.0_06356.1_g00002.1
Rsa1.0_06408.1_g00002.1 Rsa1.0_06549.1_g00001.1 Rsa1.0_06599.1_g00001.1 Rsa1.0_06807.1_g00001.1 Rsa1.0_06807.1_g00002.1 Rsa1.0_08080.1_g00003.1
